Organism: Burkholderia singularis. Proteins placed by automatic annotation (unreviewed entries).

Sub-pathway: UDP from UMP (UMPK route)
Step 1 of 1: UMP kinase (EC 2.7.4.22). Genes: pyrH (WS67_12895, A0A124P948)
  UMP + ATP = UDP + ADP [RHEA:24400]

Sub-pathway: CTP from UDP
Step 2 of 2: CTP synthase (glutamine hydrolyzing) (EC 6.3.4.2). Genes: pyrG (WS67_12260, A0A103E2Q0)
  UTP + L-glutamine + ATP + H2O = CTP + L-glutamate + ADP + phosphate + 2 H(+) [RHEA:26426]
  UTP + NH4(+) + ATP = CTP + ADP + phosphate + 2 H(+) [RHEA:16597]
  L-glutamine + H2O = L-glutamate + NH4(+) [RHEA:15889]

Pathway: CTP biosynthesis via de novo pathway (pyrimidine metabolism) in Burkholderia singularis.
